# DNA damage response > interstrand crosslink (ICL) repair > dsDNA helicase (FANCJ)

Organism: Capsicum annuum
Source: MapMan bin assignment (PLAZA 5.0)

Genes assigned to this bin (1):
- CAN.G641.47

Identifier: 14.8.2
Parent bin: DNA damage response > interstrand crosslink (ICL) repair
